Glycolysis in Pseudoleptotrichia goodfellowii F0264

Class: Carbohydrate degradation. Proteins placed by automatic annotation (unreviewed entries).

Sub-pathway: D-glyceraldehyde 3-phosphate and glycerone phosphate from D-glucose
Step 2 of 4: glucose-6-phosphate isomerase (EC 5.3.1.9). Genes: pgi (HMPREF0554_1855, D0GN62)
  alpha-D-glucose 6-phosphate = beta-D-fructose 6-phosphate [RHEA:11816]
Step 3 of 4: 6-phosphofructokinase (EC 2.7.1.11). Genes: pfkA (HMPREF0554_0420, D0GI86)
  beta-D-fructose 6-phosphate + ATP = beta-D-fructose 1,6-bisphosphate + ADP + H(+) [RHEA:16109]

Sub-pathway: D-glyceraldehyde 3-phosphate from glycerone phosphate
Step 1 of 1: triose-phosphate isomerase (EC 5.3.1.1). Genes: tpiA (HMPREF0554_1556, D0GIC8)
  D-glyceraldehyde 3-phosphate = dihydroxyacetone phosphate [RHEA:18585]

Sub-pathway: pyruvate from D-glyceraldehyde 3-phosphate
Step 2 of 5: phosphoglycerate kinase (EC 2.7.2.3). Genes: pgk (HMPREF0554_1866, D0GN73)
  (2R)-3-phosphoglycerate + ATP = (2R)-3-phospho-glyceroyl phosphate + ADP [RHEA:14801]
Step 3 of 5: phosphoglycerate mutase (2,3-diphosphoglycerate-dependent) (EC 5.4.2.11); phosphoglycerate mutase (2,3-diphosphoglycerate-independent) (EC 5.4.2.12). Genes: gpmI (HMPREF0554_2428, D0GK90), gpmA (HMPREF0554_0331, D0GL77)
  (2R)-2-phosphoglycerate = (2R)-3-phosphoglycerate [RHEA:15901]
Step 4 of 5: phosphopyruvate hydratase (EC 4.2.1.11). Genes: eno (HMPREF0554_0652, D0GPD9)
  (2R)-2-phosphoglycerate = phosphoenolpyruvate + H2O [RHEA:10164]
Step 5 of 5: pyruvate kinase (EC 2.7.1.40). Genes: pyk (HMPREF0554_0419, D0GI85)
  pyruvate + ATP = phosphoenolpyruvate + ADP + H(+) [RHEA:18157]

Not placed at a step:
Other members. Genes: tpiA (HMPREF0554_1837, D0GLQ6)
